Organism: Magnetovibrio blakemorei. Proteins placed by automatic annotation (unreviewed entries).

Sub-pathway: spermidine from putrescine
Step 1 of 1: spermidine synthase (EC 2.5.1.16). Genes: speE (BEN30_05740, A0A1E5QAG9)
  S-adenosyl 3-(methylsulfanyl)propylamine + putrescine = S-methyl-5'-thioadenosine + spermidine + H(+) [RHEA:12721]

Pathway: spermidine biosynthesis (amine and polyamine biosynthesis) in Magnetovibrio blakemorei.
